Organism: Solanum lycopersicum
Source: MapMan bin assignment (PLAZA 5.0)

NACK-PQR signalling pathway (12):
LOC101263097, MAPK6, LOC101249577, mek1, Solyc01g098980.4, MPK2, MPK3, MAPK7, MKK3, MAPK5, MAPK4, mpka1;1

Katanin ATP-dependent microtubule severing complex (4):
LOC101245174, LOC101249258, LOC101258313, LOC101261287

MapMan bin: Cell cycle organisation > cytokinesis > phragmoplast disassembly
Identifier: 13.4.4
Parent bin: Cell cycle organisation > cytokinesis
Child terms with annotated genes: Cell cycle organisation > cytokinesis > phragmoplast disassembly > NACK-PQR signalling pathway (12); Cell cycle organisation > cytokinesis > phragmoplast disassembly > Katanin ATP-dependent microtubule severing complex (4)
